FMN biosynthesis in Scytalidium lignicola

Class: Cofactor biosynthesis. Proteins placed by automatic annotation (unreviewed entries).

Other members. Genes: B7463_g6397 (A0A3E2H9H4)
